Biotin biosynthesis in Hanstruepera neustonica

Class: Cofactor biosynthesis. Proteins placed by automatic annotation (unreviewed entries).

Sub-pathway: 7,8-diaminononanoate from 8-amino-7-oxononanoate (SAM route)
Step 1 of 1: adenosylmethionine--8-amino-7-oxononanoate transaminase (EC 2.6.1.62). Genes: bioA (C1T31_02035, A0A2K1E3S4)
  (8S)-8-amino-7-oxononanoate + S-adenosyl-L-methionine = S-adenosyl-4-methylsulfanyl-2-oxobutanoate + (7R,8S)-7,8-diammoniononanoate [RHEA:16861]

Sub-pathway: biotin from 7,8-diaminononanoate
Step 1 of 2: dethiobiotin synthase (EC 6.3.3.3). Genes: bioD (C1T31_02040, A0A2K1E3T8)
  (7R,8S)-7,8-diammoniononanoate + CO2 + ATP = (4R,5S)-dethiobiotin + ADP + phosphate + 3 H(+) [RHEA:15805]
Step 2 of 2: biotin synthase (EC 2.8.1.6). Genes: bioB (C1T31_02015, A0A2K1E3U3)
  (4R,5S)-dethiobiotin + (sulfur carrier)-SH + 2 reduced [2Fe-2S]-[ferredoxin] + 2 S-adenosyl-L-methionine = (sulfur carrier)-H + biotin + 2 5'-deoxyadenosine + 2 L-methionine + 2 oxidized [2Fe-2S]-[ferredoxin] [RHEA:22060]
